A KEGG organism pathway
Organism: Spiroplasma culicicola (Prokaryotes > Bacteria > Mycoplasmatota > Spiroplasma)
The steps and any description are KEGG's general ones. This genome's genes are matched to them by orthology.

Reaction sequence 1
1. Pyruvate + Thiamin diphosphate => 2-(alpha-Hydroxyethyl)thiamine diphosphate. Pyruvate + Thiamin diphosphate <=> 2-(alpha-Hydroxyethyl)thiamine diphosphate + CO2 (R00014, EC 1.2.4.1). Catalysed by pyruvate dehydrogenase E1 component subunit alpha: pdhA (SCULI_v1c09920); pyruvate dehydrogenase E1 component subunit beta: pdhB (SCULI_v1c09910).
2. 2-(alpha-Hydroxyethyl)thiamine diphosphate + Enzyme N6-(lipoyl)lysine <=> [Dihydrolipoyllysine-residue acetyltransferase] S-acetyldihydrolipoyllysine + Thiamin diphosphate (R03270, EC 1.2.4.1). Catalysed by pyruvate dehydrogenase E1 component subunit alpha: pdhA; pyruvate dehydrogenase E1 component subunit beta: pdhB.
3. [Dihydrolipoyllysine-residue acetyltransferase] S-acetyldihydrolipoyllysine => Acetyl-CoA + Enzyme N6-(dihydrolipoyl)lysine. Acetyl-CoA + Enzyme N6-(dihydrolipoyl)lysine <=> CoA + [Dihydrolipoyllysine-residue acetyltransferase] S-acetyldihydrolipoyllysine (R02569, EC 2.3.1.12). Catalysed by pyruvate dehydrogenase E2 component (dihydrolipoyllysine-residue acetyltransferase): pdhC (SCULI_v1c09900).
- Alternative to steps 1-3: Pyruvate => Acetyl-CoA. Pyruvate + CoA + NAD+ <=> Acetyl-CoA + CO2 + NADH + H+ (R00209, EC 1.2.1.104). Catalysed by pyruvate dehydrogenase E1 component subunit alpha: pdhA; pyruvate dehydrogenase E1 component subunit beta: pdhB; dihydrolipoyl dehydrogenase: pdhD (SCULI_v1c09890); pyruvate dehydrogenase E2 component (dihydrolipoyllysine-residue acetyltransferase): pdhC.
4. Enzyme N6-(dihydrolipoyl)lysine <=> Enzyme N6-(lipoyl)lysine. Enzyme N6-(dihydrolipoyl)lysine + NAD+ <=> Enzyme N6-(lipoyl)lysine + NADH + H+ (R07618, EC 1.8.1.4). Catalysed by dihydrolipoyl dehydrogenase: pdhD.

Further reactions
- Dihydrolipoylprotein <=> Lipoylprotein. Dihydrolipoylprotein + NAD+ <=> Lipoylprotein + NADH + H+ (R03815, EC 1.8.1.4). Catalysed by dihydrolipoyl dehydrogenase: pdhD.
- (R)-Lipoate => Lipoyl-AMP. ATP + (R)-Lipoate <=> Diphosphate + Lipoyl-AMP (R07770, EC 6.3.1.20). Catalysed by lipoate---protein ligase: lplA (SCULI_v1c09930).
- Octanoic acid => [Lipoyl-carrier protein E2]-N6-octanoyl-L-lysine. ATP + Octanoic acid + Lipoyl-carrier protein E2 <=> [Lipoyl-carrier protein E2]-N6-octanoyl-L-lysine + AMP + Diphosphate (R12429, EC 6.3.1.20). Catalysed by lipoate---protein ligase: lplA.
- (R)-Lipoate => Lipoylprotein. ATP + (R)-Lipoate + Glycine cleavage system H <=> Lipoylprotein + AMP + Diphosphate (R12433, EC 6.3.1.20). Catalysed by lipoate---protein ligase: lplA.
- Dihydrolipoate => Dihydrolipoyl-AMP. ATP + Dihydrolipoate <=> Dihydrolipoyl-AMP + Diphosphate (R12434). Catalysed by lipoate---protein ligase: lplA.
- (R)-Lipoate => Enzyme N6-(lipoyl)lysine. ATP + (R)-Lipoate + Lipoyl-carrier protein E2 <=> Enzyme N6-(lipoyl)lysine + AMP + Diphosphate (R12449, EC 6.3.1.20). Catalysed by lipoate---protein ligase: lplA.

Name of this pathway: Lipoic acid metabolism - Spiroplasma culicicola
KEGG pathway scq00785
Class: Metabolism > Metabolism of cofactors and vitamins

Modules complete in this genome
- Pyruvate oxidation, pyruvate => acetyl-CoA (M00307)
